L-valine biosynthesis in Veillonella rodentium

Class: Amino-acid biosynthesis. Proteins placed by automatic annotation (unreviewed entries).

Sub-pathway: L-valine from pyruvate
Step 1 of 4: acetolactate synthase (EC 2.2.1.6). Genes: ilvH_1 (SAMEA44547418_01395, A0A239ZIA1), ilvB_1 (SAMEA44547418_01396, A0A239ZJH7), ilvH_2 (SAMEA44547418_01515, A0A239ZM69), ilvB_2 (SAMEA44547418_01516, A0A239ZMM8)
  2 pyruvate + H(+) = (2S)-2-acetolactate + CO2 [RHEA:25249]
Step 2 of 4: ketol-acid reductoisomerase (NADP(+)) (EC 1.1.1.86); ketol-acid reductoisomerase [NAD(P)(+)] (EC 1.1.1.383). Genes: ilvC (SAMEA44547418_01513, A0A239ZMY5)
  (2R)-2,3-dihydroxy-3-methylbutanoate + NADP(+) = (2S)-2-acetolactate + NADPH + H(+) [RHEA:22068]
  (2R,3R)-2,3-dihydroxy-3-methylpentanoate + NADP(+) = (S)-2-ethyl-2-hydroxy-3-oxobutanoate + NADPH + H(+) [RHEA:13493]
Step 3 of 4: dihydroxy-acid dehydratase (EC 4.2.1.9). Genes: ilvD (SAMEA44547418_01518, A0A239ZN37)
  (2R,3R)-2,3-dihydroxy-3-methylpentanoate = (S)-3-methyl-2-oxopentanoate + H2O [RHEA:27694]
  (2R)-2,3-dihydroxy-3-methylbutanoate = 3-methyl-2-oxobutanoate + H2O [RHEA:24809]
Step 4 of 4: branched-chain-amino-acid transaminase (EC 2.6.1.42). Genes: ilvE (SAMEA44547418_00754, A0A239YTW5)
  L-isoleucine + 2-oxoglutarate = (S)-3-methyl-2-oxopentanoate + L-glutamate [RHEA:24801]
  L-leucine + 2-oxoglutarate = 4-methyl-2-oxopentanoate + L-glutamate [RHEA:18321]
  L-valine + 2-oxoglutarate = 3-methyl-2-oxobutanoate + L-glutamate [RHEA:24813]
